Organism: Chiloscyllium punctatum. Proteins placed by automatic annotation (unreviewed entries).

Member: palmitoyl-CoA hydrolase (EC 3.1.2.2). Genes: chiPu_0011556 (A0A401SRR5)
  hexadecanoyl-CoA + H2O = hexadecanoate + CoA + H(+) [RHEA:16645]
  tetradecanoyl-CoA + H2O = tetradecanoate + CoA + H(+) [RHEA:40119]
  dodecanoyl-CoA + H2O = dodecanoate + CoA + H(+) [RHEA:30135]
  butanoyl-CoA + H2O = butanoate + CoA + H(+) [RHEA:40111]
Other members. Genes: chiPu_0003233 (A0A401S368), chiPu_0005428 (A0A401S9D0)

Pathway: fatty acid metabolism (lipid metabolism) in Chiloscyllium punctatum.
